# Styrene degradation - Microbacterium foliorum
KEGG pathway mfol00643
Organism: Microbacterium foliorum (Prokaryotes > Bacteria > Actinomycetota > Microbacterium)
Projected from a reference pathway through KEGG orthologs, so not all of it need apply to this organism.
Class: Metabolism > Xenobiotics biodegradation and metabolism

Reactions:
* Acrylamide => Acrylic acid. Acrylic acid + Ammonia <=> Acrylamide + H2O (R05551, EC 3.5.1.4). Catalysed by amidase: DXT68_13835.
* 2-Phenylacetamide => Phenylacetic acid. 2-Phenylacetamide + H2O <=> Phenylacetic acid + Ammonia (R02540, EC 3.5.1.4). Catalysed by amidase: DXT68_13835.
